Organism: Rhodoplanes Z2-YC6860, genome GCF_001579845.1 (Alphaproteobacteria); 8 of 10 orthologous groups of one pathway present.

- ThrA, Homoserine dehydrogenase (COG0460; EC 1.1.1.3): RHPLAN_RS17765 (WP_068020375.1, 437 aa)
- MetC, Cystathionine gamma-synthase (COG0626; EC 2.5.1.48): RHPLAN_RS14605 (WP_068019155.1, 393 aa), RHPLAN_RS18075 (WP_068020463.1, 399 aa), RHPLAN_RS34700 (WP_068028537.1, 396 aa), RHPLAN_RS35530 (WP_068028961.1, 384 aa)
- MET2, Homoserine O-acetyltransferase (COG2021; EC 2.3.1.31): RHPLAN_RS04500 (WP_068014212.1, 355 aa), RHPLAN_RS06515 (WP_068015014.1, 394 aa), RHPLAN_RS27695 (WP_068025041.1, 357 aa)
- MET17, O-acetylhomoserine sulfhydrylase (COG2873; EC 2.5.1.49): RHPLAN_RS19185 (WP_068020890.1, 437 aa), RHPLAN_RS20680 (WP_068021421.1, 427 aa)
- MetE, Methionine synthase II (cobalamin-independent) (COG0620; EC 2.1.1.14): RHPLAN_RS00480 (WP_068012933.1, 392 aa), RHPLAN_RS04745 (WP_068014293.1, 390 aa), RHPLAN_RS06085 (WP_084246442.1, 378 aa), RHPLAN_RS06110 (WP_068014798.1, 398 aa), RHPLAN_RS07750 (WP_068030780.1, 344 aa), RHPLAN_RS09460 (WP_068016445.1, 381 aa), RHPLAN_RS11760 (WP_068017702.1, 342 aa), RHPLAN_RS12940 (WP_068018280.1, 386 aa), RHPLAN_RS16040 (WP_084244989.1, 411 aa), RHPLAN_RS19685 (WP_068021076.1, 385 aa), RHPLAN_RS19695 (WP_068021080.1, 371 aa), RHPLAN_RS19710 (WP_068021087.1, 348 aa), RHPLAN_RS22575 (WP_068022248.1, 399 aa), RHPLAN_RS23080 (WP_068022512.1, 418 aa), RHPLAN_RS23330 (WP_068022672.1, 339 aa), RHPLAN_RS26090 (WP_068024179.1, 372 aa), RHPLAN_RS26430 (WP_068024367.1, 388 aa), RHPLAN_RS27040 (WP_068024696.1, 338 aa), RHPLAN_RS30050 (WP_068026192.1, 397 aa), RHPLAN_RS32660 (WP_068027537.1, 346 aa), RHPLAN_RS32760 (WP_068027590.1, 390 aa), RHPLAN_RS36000 (WP_068029202.1, 393 aa), RHPLAN_RS36545 (WP_068029500.1, 379 aa), RHPLAN_RS36625 (WP_068029546.1, 380 aa), RHPLAN_RS37270 (WP_068029865.1, 373 aa), RHPLAN_RS37360 (WP_068029919.1, 368 aa), RHPLAN_RS37370 (WP_068029925.1, 369 aa), RHPLAN_RS37375 (WP_068029927.1, 368 aa), RHPLAN_RS37380 (WP_068029930.1, 368 aa), RHPLAN_RS37385 (WP_068032475.1, 368 aa)
- MetH1, Methionine synthase I (cobalamin-dependent), methyltransferase domain (COG0646; EC 2.1.1.13): RHPLAN_RS12885 (WP_068018253.1, 1243 aa)
- MetH2, Methionine synthase I, cobalamin-binding domain (COG1410; EC 2.1.1.13): RHPLAN_RS12885 (WP_068018253.1, 1243 aa)
- MetK, S-adenosylmethionine synthetase (COG0192; EC 2.5.1.6): RHPLAN_RS00535 (WP_068012948.1, 422 aa)
Not found in this genome: MetA (COG1897), MetK2 (COG1812)

Pathway or system: Methionine biosynthesis.
